# Carotenoid biosynthesis - Streptomyces durmitorensis
KEGG pathway sdur00906
Organism: Streptomyces durmitorensis (Prokaryotes > Bacteria > Actinomycetota > Streptomyces)
The steps and any description are KEGG's general ones. This genome's genes are matched to them by orthology.
Class: Metabolism > Metabolism of terpenoids and polyketides

Reactions:
- Geranylgeranyl diphosphate => Prephytoene diphosphate. 2 Geranylgeranyl diphosphate <=> Diphosphate + Prephytoene diphosphate (R02065, EC 2.5.1.32). Catalysed by 15-cis-phytoene synthase: hpnD (M4V62_07625).
- Prephytoene diphosphate => 15-cis-Phytoene. Prephytoene diphosphate <=> Diphosphate + 15-cis-Phytoene (R04218, EC 2.5.1.32). Catalysed by 15-cis-phytoene synthase: hpnD.
- Prephytoene diphosphate => 15-cis-Phytoene. Prephytoene diphosphate <=> all-trans-Phytoene + Diphosphate (R07270, EC 2.5.1.32). Catalysed by 15-cis-phytoene synthase: hpnD.

Compounds on the reference map, across all species:
Geranylgeranyl diphosphate; trans,trans-Farnesyl diphosphate; beta-Carotene; Prephytoene diphosphate; Presqualene diphosphate; all-trans-Phytoene; all-trans-Phytofluene; 15-cis-Phytoene; all-trans-zeta-Carotene; all-trans-Neurosporene; Lycopene; alpha-Carotene; beta-Zeacarotene; gamma-Carotene; Abscisate; Zeaxanthin; Antheraxanthin; Astaxanthin; Canthaxanthin; Capsanthin; Capsorubin; delta-Carotene; Zeinoxanthin; beta-Cryptoxanthin; Echinenone; Lutein; Neoxanthin; Neurosporaxanthin; Torulene; Violaxanthin; Strigol; Phaseic acid; 9'-cis-Neoxanthin; 9-cis-Violaxanthin; Xanthoxin; Xanthoxic acid; Abscisic aldehyde; Abscisic alcohol; 8'-Hydroxyabscisate; 9,9'-dicis-zeta-Carotene; 7,9,7',9'-tetracis-Lycopene; 1'-Hydroxy-gamma-carotene; 1'-Hydroxytorulene; 1'-Hydroxy-gamma-carotene glucoside; 1'-Hydroxy-gamma-carotene glucoside ester; 3,4-Dehydrolycopene; 3,4-Dehydrorhodopin; Anhydrorhodovibrin; Rhodovibrin; Hydroxyspirilloxanthin; Spirilloxanthin; 2-Ketospirilloxanthin; 2,2'-Diketospirilloxanthin; 3,4-Dihydroanhydrorhodovibrin; 3',4'-Dihydrorhodovibrin; 3,4,3',4'-Tetrahydrospirilloxanthin; Chloroxanthin; 3,4-Dihydrospheroidene; Demethylspheroidene; Spheroidene; Hydroxyspheroidene; Spheroidenone; Hydroxyspheroidenone; Chlorobactene; Hydroxychlorobactene; Hydroxychlorobactene glucoside; Hydroxychlorobactene glucoside ester; (2'S)-Deoxymyxol 2'-(2,4-di-O-methyl-alpha-L-fucoside); (3R,2'S)-Myxol 2'-(2,4-di-O-methyl-alpha-L-fucoside); (2'S)-Deoxymyxol 2'-alpha-L-fucoside; (3R,2'S)-Myxol 2'-alpha-L-fucoside; (3S,2'S)-4-Ketomyxol 2'-alpha-L-fucoside; Isorenieratene; 3'-Hydroxyechinenone; 3-Hydroxyechinenone; Phoenicoxanthin; Adonixanthin; Zeaxanthin diglucoside; Abscisic acid glucose ester; Dihydrophaseic acid; alpha-Cryptoxanthin; Thermocryptoxanthin; Thermozeaxanthin; Thermobiszeaxanthin; 4,4'-Diapophytoene; 4,4'-Diaponeurosporene; 4,4'-Diaponeurosporenic acid; Glucosyl-4,4'-diaponeurosporenoate; Staphyloxanthin; Rhodopinal; Rhodopinal glucoside; (2S,2'S)-Oscillol; (2S,2'S)-Oscillol 2,2'-di(alpha-L-fucoside); epsilon-Carotene; R.g.-Keto I; R.g.-Keto III; Thiothece-474; Okenone; Caloxanthin; Nostoxanthin; 7,8-Dihydro-beta-carotene; beta-Isorenieratene; Astaxanthin diester; Strigolactone ABC-rings; 5-Deoxystrigol; 7,9,9'-tricis-Neurosporene; 9,15,9'-tricis-zeta-Carotene; 15,9'-dicis-Phytofluene; 1-Hydroxy-1,2-dihydrolycopene; 4,4'-Diapolycopene; 4,4'-Diapolycopenedial; 4'-Apo-beta,psi-caroten-4'-al; 9-cis-beta-Carotene; 9-cis-10'-Apo-beta-carotenal; Carlactone; 4,4'-Diapolycopene-4,4'-dioate; Dihydroisopentenyldehydrorhodopin; Isopentenyldehydrorhodopin; Dihydrobisanhydrobacterioruberin; 1'-Hydroxy-1',2'-dihydro-beta,psi-caroten-4'-one; Bisanhydrobacterioruberin; Monoanhydrobacterioruberin; Bacterioruberin

Related pathways:
- Terpenoid backbone biosynthesis
